L-histidine biosynthesis in Lucilia cuprina

Class: Amino-acid biosynthesis. Proteins placed by automatic annotation (unreviewed entries).

Sub-pathway: L-histidine from 5-phospho-alpha-D-ribose 1-diphosphate
Step 5 of 9: imidazole glycerol-phosphate synthase (EC 4.3.2.10); glutaminase (EC 3.5.1.2). Genes: FF38_03395 (A0A0L0BZ75)
  5-[(5-phospho-1-deoxy-D-ribulos-1-ylimino)methylamino]-1-(5-phospho-beta-D-ribosyl)imidazole-4-carboxamide + L-glutamine = D-erythro-1-(imidazol-4-yl)glycerol 3-phosphate + 5-amino-1-(5-phospho-beta-D-ribosyl)imidazole-4-carboxamide + L-glutamate + H(+) [RHEA:24793]
  L-glutamine + H2O = L-glutamate + NH4(+) [RHEA:15889]
